Sulfur metabolism in Paenibacillus durus DSM 1735
Subsystem of EMBL GEMs Paenibacillus durus DSM 1735, a genome-scale metabolic model of Paenibacillus durus DSM 1735. It holds 3 reactions and 2 genes.
The model file names no subsystems; reactions are grouped by the subsystem or pathway that their identifiers have in BiGG, VMH, KEGG or MetaCyc, so a group may be only a fragment of its pathway.

1. Adenosine 5'-phosphosulfate reductase;, EC 1.8.4.10
   Adenosine 5'-phosphosulfate + Reduced thioredoxin => AMP + 2 H+ + Sulfite + Oxidized thioredoxin  (cytosol)
   Genes: WP_042208387.1

2. FMNH2 dependent monooxygenase
   Reduced FMN + O2 + Taurine => Aminoacetaldehyde + FMN + H+ + H2O + Sulfite  (cytosol)
   Genes: WP_042207776.1

3. Aminoacetaldehyde oxidation
   Aminoacetaldehyde + H2O + NAD+ => Glycine + 2 H+ + NADH  (cytosol)

Genes: WP_042208387.1, WP_042207776.1